RNA degradation - Hydrogenibacillus sp. N12
KEGG pathway hyi03018
Organism: Hydrogenibacillus sp. N12 (Prokaryotes > Bacteria > Bacilli > Hydrogenibacillus)
The steps and any description are KEGG's general ones. This genome's genes are matched to them by orthology.
Class: Genetic Information Processing > Folding, sorting and degradation

## Genes
* eno (K2M58_10965): phosphopyruvate hydratase [K01689; EC 4.2.1.11]
* K2M58_04105: polyribonucleotide nucleotidyltransferase [K00962; EC 2.7.7.8]
* rnr (K2M58_10915): ribonuclease R [K12573; EC 3.1.13.1]
* K2M58_04225: DEAD/DEAH box helicase [K05592; EC 5.6.2.7]
* rny (K2M58_04240): ribonuclease Y [K18682; EC 3.1.-.-]
* K2M58_04150: ribonuclease J [K12574; EC 3.1.-.-]
* pfkA (K2M58_10265): 6-phosphofructokinase [K00850; EC 2.7.1.11]
* dnaK (K2M58_07155): molecular chaperone DnaK [K04043]
* groL (K2M58_11345): chaperonin GroEL [K04077; EC 5.6.1.7]
* hfq (K2M58_08490): RNA chaperone Hfq [K03666]
